Pathway: Inositol phosphate metabolism - Paenibacillus kyungheensis
KEGG pathway pka00562
Organism: Paenibacillus kyungheensis (Prokaryotes > Bacteria > Bacilli > Paenibacillus)
The steps and any description are KEGG's general ones. This genome's genes are matched to them by orthology.
Only part of this genome's gene assignments is listed here.
Class: Metabolism > Carbohydrate metabolism

Reactions:
1D-myo-Inositol 3-phosphate => myo-Inositol. 1D-myo-Inositol 3-phosphate + H2O <=> myo-Inositol + Orthophosphate (R01187, EC 3.1.3.25). Catalysed by myo-inositol-1(or 4)-monophosphatase: PQ456_02925.
Inositol 1-phosphate => myo-Inositol. Inositol 1-phosphate + H2O <=> myo-Inositol + Orthophosphate (R01185, EC 3.1.3.25). Catalysed by myo-inositol-1(or 4)-monophosphatase: PQ456_02925.
3D-3,5/4-Trihydroxycyclohexane-1,2-dione => 5-Deoxy-D-glucuronate. 3D-3,5/4-Trihydroxycyclohexane-1,2-dione + H2O <=> 5-Deoxy-D-glucuronate (R08603, EC 3.7.1.22). Catalysed by 3D-(3,5/4)-trihydroxycyclohexane-1,2-dione acylhydrolase (decyclizing): iolD (PQ456_17525).
5-Deoxy-D-glucuronate <=> 2-Deoxy-5-keto-D-gluconic acid (R08503, EC 5.3.1.30). Catalysed by 5-deoxy-glucuronate isomerase: iolB (PQ456_17535).
2-Deoxy-5-keto-D-gluconic acid => 2-Deoxy-5-keto-D-gluconic acid 6-phosphate. 2-Deoxy-5-keto-D-gluconic acid + ATP <=> 2-Deoxy-5-keto-D-gluconic acid 6-phosphate + ADP (R05661, EC 2.7.1.92). Catalysed by 5-dehydro-2-deoxygluconokinase: iolC (PQ456_17530).
2-Deoxy-5-keto-D-gluconic acid 6-phosphate => Glycerone phosphate + 3-Oxopropanoate. 2-Deoxy-5-keto-D-gluconic acid 6-phosphate <=> 3-Oxopropanoate + Glycerone phosphate (R05378, EC 4.1.2.29). Catalysed by 6-phospho-5-dehydro-2-deoxy-D-gluconate aldolase: fba (PQ456_17520).
3-Oxopropanoate => Acetyl-CoA. 3-Oxopropanoate + CoA + NAD+ <=> Acetyl-CoA + CO2 + NADH + H+ (R00705, EC 1.2.1.18, 1.2.1.27). Catalysed by malonate-semialdehyde dehydrogenase (acetylating) / methylmalonate-semialdehyde dehydrogenase: iolA (PQ456_17540).
3-Oxopropanoate => Acetyl-CoA. 3-Oxopropanoate + CoA + NADP+ <=> Acetyl-CoA + CO2 + NADPH + H+ (R00706, EC 1.2.1.18). Catalysed by malonate-semialdehyde dehydrogenase (acetylating) / methylmalonate-semialdehyde dehydrogenase: iolA.
Glycerone phosphate => D-Glyceraldehyde 3-phosphate. D-Glyceraldehyde 3-phosphate <=> Glycerone phosphate (R01015, EC 5.3.1.1). Catalysed by triosephosphate isomerase (TIM): tpiA (PQ456_00760).
myo-Inositol 4-phosphate => myo-Inositol. myo-Inositol 4-phosphate + H2O <=> myo-Inositol + Orthophosphate (R01186, EC 3.1.3.25). Catalysed by myo-inositol-1(or 4)-monophosphatase: PQ456_02925.
Phytic acid => D-myo-Inositol 1,2,4,5,6-pentakisphosphate. Phytic acid + H2O <=> D-myo-Inositol 1,2,4,5,6-pentakisphosphate + Orthophosphate (R03371, EC 3.1.3.8). Catalysed by 3-phytase: PQ456_06485.
